Nucleotide excision repair - Quercus suber (cork oak)
KEGG pathway qsu03420
Organism: Quercus suber (cork oak) (Eukaryotes > Plants > Eudicots > Beech family)
Projected from a reference pathway through KEGG orthologs, so not all of it need apply to this organism.
Class: Genetic Information Processing > Replication and repair

[Genes]
- 111998879: DNA polymerase I A, chloroplastic/mitochondrial-like [K02335; EC 2.7.7.7]
- 112001674: RING-box protein 1a-like [K03868; EC 2.3.2.32]
- 111993014: RING-box protein 1a [K03868; EC 2.3.2.32]
- 111993789: cullin-4 [K10609]
- 112007104: DNA damage-binding protein 1a [K10610]
- 112006141: protein DAMAGED DNA-BINDING 2 [K10140]
- 112027591: DNA repair protein RAD4 [K10838]
- 111983334: ubiquitin receptor RAD23b-like [K10839]
- 112025848: ubiquitin receptor RAD23c-like [K10839]
- 112025849: ubiquitin receptor RAD23c-like [K10839]
- 112030965: DNA excision repair protein ERCC-8-like [K10570]
- 112019278: protein CHROMATIN REMODELING 8-like [K10841]
- 111996005: protein CHROMATIN REMODELING 8-like isoform X1 [K10841]
- 112030658: UV-stimulated scaffold protein A homolog [K23720]
- 112029275: UV-stimulated scaffold protein A homolog [K23720]
- 112022802: DNA-directed RNA polymerase II subunit 1 [K03006; EC 2.7.7.6]
- 112005225: DNA-directed RNA polymerase II subunit RPB2 [K03010; EC 2.7.7.6]
- 112038787: DNA-directed RNA polymerases IV and V subunit 4-like [K03012]
- 112007314: DNA-directed RNA polymerase II subunit 4 [K03012]
- 112033951: DNA-directed RNA polymerases IV and V subunit 4-like isoform X1 [K03012]
- 112038797: DNA-directed RNA polymerases IV and V subunit 4-like isoform X1 [K03012]
- 112011791: DNA-directed RNA polymerases II and IV subunit 5A-like [K03013]
- 111994726: DNA-directed RNA polymerase V subunit 5A-like [K03013]
- 111996790: DNA-directed RNA polymerases II and IV subunit 5A [K03013]
- 111991753: DNA-directed RNA polymerase V subunit 5A [K03013]
- 111991635: DNA-directed RNA polymerase V subunit 5A-like [K03013]
- 112028277: DNA-directed RNA polymerases II and IV subunit 5A-like [K03013]
- 112028278: DNA-directed RNA polymerases II and IV subunit 5A-like [K03013]
- 111984560: DNA-directed RNA polymerases II and IV subunit 5A-like [K03013]
- 111984587: DNA-directed RNA polymerases II and IV subunit 5A-like [K03013]
- 111999619: DNA-directed RNA polymerases II and IV subunit 5A-like isoform X1 [K03013]
- 112020245: DNA-directed RNA polymerases I, II, and III subunit RPABC2-like [K03014]
- 112004341: DNA-directed RNA polymerases II, IV and V subunit 6A-like [K03014]
- 112033914: DNA-directed RNA polymerases II, IV and V subunit 6A-like [K03014]
- 112036272: DNA-directed RNA polymerase II subunit RPB7 [K03015]
- 112012711: DNA-directed RNA polymerases II, IV and V subunit 8B-like [K03016]
- 112023590: DNA-directed RNA polymerases II, IV and V subunit 8B-like [K03016]
- 112007307: DNA-directed RNA polymerases II, IV and V subunit 9A [K03017]
- 112034004: DNA-directed RNA polymerases I, II, and III subunit RPABC5 [K03007]
- 112024906: DNA-directed RNA polymerases I, II, and III subunit RPABC5-like [K03007]
- 111991900: DNA-directed RNA polymerases II, IV and V subunit 12 [K03009]
- 112038271: DNA-directed RNA polymerases II, IV and V subunit 12 [K03009]
- 112017983: DNA-directed RNA polymerases II, IV and V subunit 11 [K03008]
- 112031301: cyclin-dependent kinase D-3-like [K02202; EC 2.7.11.22, 2.7.11.23]
- 112024154: uncharacterized protein LOC112024154 isoform X1 [K10842]
- 111995678: cyclin-H1-1 [K06634]
- 111999868: general transcription and DNA repair factor IIH helicase subunit XPB1 [K10843; EC 5.6.2.4]
- 111993898: general transcription and DNA repair factor IIH helicase subunit XPB1-like [K10843; EC 5.6.2.4]
- 111985419: general transcription and DNA repair factor IIH helicase subunit XPD [K10844; EC 5.6.2.3]
- 112038653: general transcription and DNA repair factor IIH subunit TFB5 [K10845]
- 112012956: general transcription and DNA repair factor IIH subunit TFB1-1-like isoform X1 [K03141]
- 112032970: general transcription factor IIH subunit 2-like [K03142]
- 112021196: general transcription factor IIH subunit 2 [K03142]
- 112025177: LOW QUALITY PROTEIN: general transcription and DNA repair factor IIH subunit TFB4-like [K03143]
- 112009567: general transcription and DNA repair factor IIH subunit TFB4-like [K03143]
- 111989971: general transcription and DNA repair factor IIH subunit TFB2 [K03144]
- 112012212: general transcription and DNA repair factor IIH subunit tfb2-like [K03144]
- 111986873: DNA repair protein UVH3 isoform X1 [K10846]
- 112023528: replication protein A 70 kDa DNA-binding subunit A [K07466]
- 112020147: replication protein A 70 kDa DNA-binding subunit A-like [K07466]
- 112017680: replication protein A 70 kDa DNA-binding subunit B [K07466]
- 112017407: replication protein A 32 kDa subunit A-like [K10739]
- 112025316: replication protein A 32 kDa subunit B-like [K10739]
- 112010841: replication protein A 14 kDa subunit B-like [K10740]
- 112025387: replication protein A 14 kDa subunit B-like [K10740]
- 112037443: DNA repair endonuclease UVH1 [K10848; EC 3.1.-.-]
- 112010386: DNA excision repair protein ERCC-1 isoform X1 [K10849]
- 112028632: DNA excision repair protein ERCC-1-like [K10849]
- 112011411: DNA polymerase delta catalytic subunit isoform X1 [K02327; EC 2.7.7.7]
- 112015495: DNA polymerase delta small subunit [K02328]
- 112021016: DNA polymerase delta subunit 3 [K03504]
- 111988029: DNA polymerase delta subunit 4-like [K03505]
- 111997209: DNA polymerase delta subunit 4-like [K03505]
- 111996722: DNA polymerase epsilon catalytic subunit A-like [K02324; EC 2.7.7.7]
- 112038614: DNA polymerase epsilon subunit B [K02325; EC 2.7.7.7]
- 112027084: DNA polymerase epsilon subunit 3 [K02326; EC 2.7.7.7]
- 112003142: proliferating cell nuclear antigen-like [K04802]
- 112012131: proliferating cell nuclear antigen-like [K04802]
- 112012118: proliferating cell nuclear antigen [K04802]
- 112040745: replication factor C subunit 1 isoform X1 [K10754]
- 111999495: replication factor C subunit 2 [K10755]
- 112038286: replication factor C subunit 2 [K10755]
- 112040579: replication factor C subunit 3 [K10756]
- 112035701: replication factor C subunit 3 [K10756]
- 111994202: DNA ligase 1 isoform X1 [K10747; EC 6.5.1.1, 6.5.1.6, 6.5.1.7]
